Organism: Hymenobacter qilianensis. Proteins placed by automatic annotation (unreviewed entries).

Other members. Genes: H9L05_06230 (A0A7H0GY59)

Pathway: staphyloxanthin biosynthesis (carotenoid biosynthesis) in Hymenobacter qilianensis.
